One subsystem of AGORA2 Klebsiella michiganensis M1, a genome-scale metabolic model of Klebsiella michiganensis M1, version 2.01: 14 reactions and 19 genes.
Reactions are grouped by the subsystem they have in other AGORA2 strains.

1. Formate Dehydrogenase, EC 1.2.1.2
   Formate + Nicotinamide adenine dinucleotide -> Carbon dioxide + Nicotinamide adenine dinucleotide - reduced  (cytoplasm)
   Genes: Klebsiella_michiganensis_M1__.RAST.CDS.3750 or Klebsiella_michiganensis_M1__.RAST.CDS.3747 or Klebsiella_michiganensis_M1__.RAST.CDS.3748 or Klebsiella_michiganensis_M1__.RAST.CDS.3749 or Klebsiella_michiganensis_M1__.RAST.CDS.3777 or Klebsiella_michiganensis_M1__.RAST.CDS.1120 or Klebsiella_michiganensis_M1__.RAST.CDS.1121 or Klebsiella_michiganensis_M1__.RAST.CDS.1118 or Klebsiella_michiganensis_M1__.RAST.CDS.1119 or Klebsiella_michiganensis_M1__.RAST.CDS.1122

2. Glyoxylate synthase, reversible, EC 2.3.3.9
   Coenzyme A + proton + L-malate <-> Acetyl-CoA + glyoxylate + Water  (cytoplasm)
   Genes: Klebsiella_michiganensis_M1__.RAST.CDS.1356

3. Glyoxylate Oxidase
   glyoxylate + Water + Nicotinamide adenine dinucleotide -> 2 proton + Nicotinamide adenine dinucleotide - reduced + oxalate(2-)  (cytoplasm)
   Genes: Klebsiella_michiganensis_M1__.RAST.CDS.5417

4. Ketohexokinase (D-Xylulose), EC 2.7.1.5
   ATP + D-xylulose -> ADP + proton + D-Xylulose 1-phosphate  (cytoplasm)

5. D-Fructose 1-Phosphate D-Glyceraldehyde-3-Phosphate-Lyase, EC 4.1.2.19
   D-Xylulose 1-phosphate <-> Dihydroxyacetone phosphate + glycolaldehyde  (cytoplasm)

6. Glycolaldehyde dehydrogenase, EC 1.2.1.21
   glycolaldehyde + Water + Nicotinamide adenine dinucleotide <-> glycolate + 2 proton + Nicotinamide adenine dinucleotide - reduced  (cytoplasm)
   Genes: Klebsiella_michiganensis_M1__.RAST.CDS.3642

7. lacaldehyde reductase (S-propane-1,2-diol forming), EC 1.1.1.77
   proton + (S)-lactaldehyde + Nicotinamide adenine dinucleotide - reduced <-> (S)-propane-1,2-diol + Nicotinamide adenine dinucleotide  (cytoplasm)
   Genes: Klebsiella_michiganensis_M1__.RAST.CDS.5522

8. Phosphoglycolate Phosphatase, EC 3.1.3.18
   2-phosphonatoglycolate(3-) + Water -> glycolate + hydrogenphosphate  (cytoplasm)
   Genes: Klebsiella_michiganensis_M1__.RAST.CDS.644

9. (R,R)-tartrate carboxy-lyase (D-glycerate-forming), irreversible
   proton + L-tartrate -> Carbon dioxide + D-glycerate  (cytoplasm)
   Genes: Klebsiella_michiganensis_M1__.RAST.CDS.3131 and Klebsiella_michiganensis_M1__.RAST.CDS.3131

10. tartronate semialdehyde reductase, NADP, EC 1.1.1.60
   2-Hydroxy-3-oxopropanoate + proton + Nicotinamide adenine dinucleotide phosphate - reduced <-> D-glycerate + Nicotinamide adenine dinucleotide phosphate  (cytoplasm)
   Genes: Klebsiella_michiganensis_M1__.RAST.CDS.419

11. L(+)-tartrate dehydratase, EC 4.2.1.32
   L-tartrate -> Water + Oxaloacetate  (cytoplasm)
   Genes: Klebsiella_michiganensis_M1__.RAST.CDS.517 or Klebsiella_michiganensis_M1__.RAST.CDS.518

12. tartrate dehydrogenase, EC 1.1.1.93
   Nicotinamide adenine dinucleotide + L-tartrate <-> proton + Nicotinamide adenine dinucleotide - reduced + Oxaloglycolate  (cytoplasm)
   Genes: Klebsiella_michiganensis_M1__.RAST.CDS.3131 and Klebsiella_michiganensis_M1__.RAST.CDS.3131

13. meso-Tartaric acid:NAD+ oxidoreductase, EC 1.1.1.93
   Nicotinamide adenine dinucleotide + meso-Tartrate <-> proton + Nicotinamide adenine dinucleotide - reduced + Oxaloglycolate  (cytoplasm)
   Genes: Klebsiella_michiganensis_M1__.RAST.CDS.3131 and Klebsiella_michiganensis_M1__.RAST.CDS.3131

14. tartronate semialdehyde reductase irreversible
   2-Hydroxy-3-oxopropanoate + proton + Nicotinamide adenine dinucleotide - reduced -> D-glycerate + Nicotinamide adenine dinucleotide  (cytoplasm)
   Genes: Klebsiella_michiganensis_M1__.RAST.CDS.419

Genes: Klebsiella_michiganensis_M1__.RAST.CDS.3750, Klebsiella_michiganensis_M1__.RAST.CDS.3747, Klebsiella_michiganensis_M1__.RAST.CDS.3748, Klebsiella_michiganensis_M1__.RAST.CDS.3749, Klebsiella_michiganensis_M1__.RAST.CDS.3777, Klebsiella_michiganensis_M1__.RAST.CDS.1120, Klebsiella_michiganensis_M1__.RAST.CDS.1121, Klebsiella_michiganensis_M1__.RAST.CDS.1118, Klebsiella_michiganensis_M1__.RAST.CDS.1119, Klebsiella_michiganensis_M1__.RAST.CDS.1122, Klebsiella_michiganensis_M1__.RAST.CDS.3642, Klebsiella_michiganensis_M1__.RAST.CDS.5417, Klebsiella_michiganensis_M1__.RAST.CDS.1356, Klebsiella_michiganensis_M1__.RAST.CDS.5522, Klebsiella_michiganensis_M1__.RAST.CDS.644, Klebsiella_michiganensis_M1__.RAST.CDS.3131, Klebsiella_michiganensis_M1__.RAST.CDS.517, Klebsiella_michiganensis_M1__.RAST.CDS.518, Klebsiella_michiganensis_M1__.RAST.CDS.419

Subsystem: Glyoxylate and dicarboxylate metabolism